spermidine biosynthesis

Organism: Solanum tuberosum
Source: PotatoCyc_SGN Gramene table (computationally predicted pathway/genome database)

Steps:
1. S-adenosyl-L-methionine + H+ => S-adenosyl 3-(methylsulfanyl)propylamine + CO2 (EC 4.1.1.50; SAMDECARB-RXN)
   no enzyme is linked to this step in the database
2. putrescine + S-adenosyl 3-(methylsulfanyl)propylamine => H+ + spermidine + S-methyl-5'-thioadenosine (EC 2.5.1.16; SPERMIDINESYN-RXN)
   enzyme: SPERMIDINE SYNTHASE, encoded by SGNU268651, SGNU288160, SGNU286997, SGNU271692, SGNU271418, SGNU271691, SGNU268652, SGNU286400, SGNU286998

Genes (9): SGNU268651, SGNU288160, SGNU286997, SGNU271692, SGNU271418, SGNU271691, SGNU268652, SGNU286400, SGNU286998

Identifier: BSUBPOLYAMSYN-PWY
Synonyms: arginine degradation to spermidine; spermidine biosynthesis
Pathway class: Spermidine Biosynthesis
Part of: superpathway of polyamine biosynthesis II
Linked pathways: putrescine -> putrescine biosynthesis I -> putrescine biosynthesis III; S-adenosyl-L-methionine -> S-adenosyl-L-methionine biosynthesis
Evidence in the reference record: experimental

Summary (from the reference record of this pathway):
General Information: The polyamines (the most common of which are putrescine, spermidine and spermine) are a group of positively charged organic polycations that are involved in many biological processes, including binding to nucleic acids, stabilizing membranes, and stimulating several enzymes. In plants, polyamines have been involved in senescence and morphogenesis [PMID 11537482]. Their specific molecular functions in vivo are however not yet fully understood. putrescine and spermidine are found in all life forms, and spermine is found mostly in eukaryotes. spermidine is formed by the addition of a propylamine moiety to putrescine, catalyzed by an aminopropyltransferase termed spermidine synthase. The propylamine group is transferred from S-adenosyl 3-(methylthio)propylamine, which is produced by the action of the pyruvoyl-containing enzyme adenosylmethionine decarboxylase. The other product of the aminopropyltransferase reaction is S-methyl-5'-thioadenosine (MTA), which is recycled back to L-methionine.
